L-tryptophan biosynthesis in Desulfonatronum thiosulfatophilum

Class: Amino-acid biosynthesis. Proteins placed by automatic annotation (unreviewed entries).

Sub-pathway: L-tryptophan from chorismate
Step 2 of 5: anthranilate phosphoribosyltransferase (EC 2.4.2.18). Genes: trpD (SAMN05660653_00722, A0A1G6B1S8)
  N-(5-phospho-beta-D-ribosyl)anthranilate + diphosphate = 5-phospho-alpha-D-ribose 1-diphosphate + anthranilate [RHEA:11768]
Step 3 of 5: phosphoribosylanthranilate isomerase (EC 5.3.1.24). Genes: trpF (SAMN05660653_00720, A0A1G6B142)
  N-(5-phospho-beta-D-ribosyl)anthranilate = 1-(2-carboxyphenylamino)-1-deoxy-D-ribulose 5-phosphate [RHEA:21540]
Step 4 of 5: indole-3-glycerol-phosphate synthase (EC 4.1.1.48). Genes: SAMN05660653_00721 (A0A1G6B178)
  1-(2-carboxyphenylamino)-1-deoxy-D-ribulose 5-phosphate + H(+) = (1S,2R)-1-C-(indol-3-yl)glycerol 3-phosphate + CO2 + H2O [RHEA:23476]
Step 5 of 5: tryptophan synthase (EC 4.2.1.20). Genes: trpA (SAMN05660653_00718, A0A1G6B155), trpB (SAMN05660653_00719, A0A1G6B1F5), trpB (SAMN05660653_01307, A0A1G6C2E2)
  (1S,2R)-1-C-(indol-3-yl)glycerol 3-phosphate + L-serine = D-glyceraldehyde 3-phosphate + L-tryptophan + H2O [RHEA:10532]
